A KEGG organism pathway
Organism: Campylobacter mucosalis (Prokaryotes > Bacteria > Campylobacterota > Campylobacter)
Derived from the reference map by orthology, which does not show that the pathway is active here.

[Reactions]
  Succinate <=> Fumarate. Quinone + Succinate <=> Hydroquinone + Fumarate (R02164, EC 1.3.5.1). Catalysed by succinate dehydrogenase flavoprotein subunit: frdA (CMCT_0385); succinate dehydrogenase iron-sulfur subunit: mfrB (CMCT_0844); succinate dehydrogenase cytochrome b subunit: mfrE (CMCT_0845); succinate dehydrogenase iron-sulfur subunit: frdB (CMCT_0386); succinate dehydrogenase subunit C: frdC (CMCT_0384).
  Pyruvate => (S)-2-Acetolactate. (S)-2-Acetolactate + CO2 <=> 2 Pyruvate (R00226, EC 2.2.1.6). Catalysed by acetolactate synthase I/II/III large subunit: ilvI (CMCT_0927); acetolactate synthase I/III small subunit: ilvH (CMCT_0926).
  Pyruvate => Acetyl-CoA. 2 Reduced ferredoxin + Acetyl-CoA + CO2 + 2 H+ <=> 2 Oxidized ferredoxin + Pyruvate + CoA (R01196, EC 1.2.7.1, 1.2.7.11). Catalysed by 2-oxoglutarate/2-oxoacid ferredoxin oxidoreductase subunit alpha: oorA (CMCT_0840); 2-oxoglutarate/2-oxoacid ferredoxin oxidoreductase subunit beta: oorB (CMCT_0841); pyruvate-ferredoxin/flavodoxin oxidoreductase: por (CMCT_0365).

Name of this pathway: Butanoate metabolism - Campylobacter mucosalis
KEGG pathway cmuc00650
Class: Metabolism > Carbohydrate metabolism
